EMBL GEMs Colwellia aestuarii KCTC 12480: Purine and Pyrimidine Biosynthesis
Organism: Colwellia aestuarii KCTC 12480
23 reactions and 20 genes.
The model file names no subsystems; reactions are grouped by the subsystem or pathway that their identifiers have in BiGG, VMH, KEGG or MetaCyc, so a group may be only a fragment of its pathway.

reaction | equation | compartment | EC | gene rule | PMID
ADSS: Adenylosuccinate synthase | L-Aspartate + GTP + IMP → N6-(1,2-Dicarboxyethyl)-AMP + GDP + 2 H+ + Phosphate | cytosol | 6.3.4.4 | WP_077287315.1 | -
ADSL1r: Adenylsuccinate lyase | N6-(1,2-Dicarboxyethyl)-AMP ⇌ AMP + Fumarate | cytosol | 4.3.2.2 | WP_077285991.1 | -
ADSL2r: Adenylosuccinate lyase | (S)-2-[5-Amino-1-(5-phospho-D-ribosyl)imidazole-4-carboxamido]succinate ⇌ 5-Amino-1-(5-Phospho-D-ribosyl)imidazole-4-carboxamide + Fumarate | cytosol | 4.3.2.2 | WP_077285991.1 | -
AICART: Phosphoribosylaminoimidazolecarboxamide formyltransferase | 10-Formyltetrahydrofolate + 5-Amino-1-(5-Phospho-D-ribosyl)imidazole-4-carboxamide ⇌ 5-Formamido-1-(5-phospho-D-ribosyl)imidazole-4-carboxamide + 5,6,7,8-Tetrahydrofolate | cytosol | 2.1.2.3 | WP_077287204.1 | -
IMPC: IMP cyclohydrolase | H2O + IMP ⇌ 5-Formamido-1-(5-phospho-D-ribosyl)imidazole-4-carboxamide | cytosol | 3.5.4.10 | WP_077287204.1 | -
GARFT: Phosphoribosylglycinamide formyltransferase | 10-Formyltetrahydrofolate + N1-(5-Phospho-D-ribosyl)glycinamide ⇌ N2-Formyl-N1-(5-phospho-D-ribosyl)glycinamide + H+ + 5,6,7,8-Tetrahydrofolate | cytosol | 2.1.2.2 | WP_077286097.1 | -
PRFGS: Phosphoribosylformylglycinamidine synthase | ATP + N2-Formyl-N1-(5-phospho-D-ribosyl)glycinamide + L-Glutamine + H2O → ADP + 2-(Formamido)-N1-(5-phospho-D-ribosyl)acetamidine + L-Glutamate + H+ + Phosphate | cytosol | 6.3.5.3 | WP_077288100.1 | -
PRAIS: Phosphoribosylaminoimidazole synthase | ATP + 2-(Formamido)-N1-(5-phospho-D-ribosyl)acetamidine → ADP + 5-amino-1-(5-phospho-D-ribosyl)imidazole + 2 H+ + Phosphate | cytosol | 6.3.3.1 | WP_077286096.1 | -
AIRC2: Phosphoribosylaminoimidazole carboxylase | 5-amino-1-(5-phospho-D-ribosyl)imidazole + ATP + Bicarbonate → 5-phosphoribosyl-5-carboxyaminoimidazole + ADP + H+ + Phosphate | cytosol | 6.3.4.18 | WP_077284489.1 | -
AIRC3: Phosphoribosylaminoimidazole carboxylase (mutase rxn) | 5-amino-1-(5-phospho-D-ribosyl)imidazole-4-carboxylate ⇌ 5-phosphoribosyl-5-carboxyaminoimidazole | cytosol | 5.4.99.18 | WP_077284490.1 | -
ASPCT: Aspartate carbamoyltransferase | L-Aspartate + Carbamoyl phosphate → N-Carbamoyl-L-aspartate + H+ + Phosphate | cytosol | 2.1.3.2 | WP_077284519.1 | -
DHORTS: Dihydroorotase | (S)-Dihydroorotate + H2O ⇌ N-Carbamoyl-L-aspartate + H+ | cytosol | 3.5.2.3 | WP_077284519.1 or WP_077285898.1 | -
CTPS2: CTP synthase (glutamine) | ATP + L-Glutamine + H2O + UTP → ADP + CTP + L-Glutamate + 2 H+ + Phosphate | cytosol | 6.3.4.2 | WP_077285589.1 | -
DHORD2: Dihydoorotic acid dehydrogenase (quinone8) | (S)-Dihydroorotate + Ubiquinone-8 → Orotate + Ubiquinol-8 | cytosol | - | WP_077286028.1 | -
ORPT: Orotate phosphoribosyltransferase | Orotidine 5'-phosphate + Diphosphate ⇌ Orotate + 5-Phospho-alpha-D-ribose 1-diphosphate | cytosol | 2.4.2.10 | WP_077287576.1 | -
GLUPRT: Glutamine phosphoribosyldiphosphate amidotransferase | L-Glutamine + H2O + 5-Phospho-alpha-D-ribose 1-diphosphate → L-Glutamate + Diphosphate + 5-Phospho-beta-D-ribosylamine | cytosol | 2.4.2.14 | WP_077285706.1 | -
PRAGSr: Phosphoribosylglycinamide synthase | ATP + Glycine + 5-Phospho-beta-D-ribosylamine ⇌ ADP + N1-(5-Phospho-D-ribosyl)glycinamide + H+ + Phosphate | cytosol | 6.3.4.13 | WP_077287200.1 | -
DHORD5: Dihydroorotic acid (menaquinone-8) | (S)-Dihydroorotate + Menaquinone 8 → Menaquinol 8 + Orotate | cytosol | - | WP_077286028.1 | -
DHORDi: Dihydoorotic acid dehydrogenase  irreversible | (S)-Dihydroorotate + O2 → Hydrogen peroxide + Orotate | cytosol | 1.3.99.11 | WP_077286028.1 | -
IMPD: IMP dehydrogenase | H2O + IMP + NAD+ → H+ + NADH + Xanthosine 5'-phosphate | cytosol | 1.1.1.205 | WP_077284796.1 or WP_077285455.1 | -
GMPS2: GMP synthase | ATP + L-Glutamine + H2O + Xanthosine 5'-phosphate → AMP + L-Glutamate + GMP + 2 H+ + Diphosphate | cytosol | 6.3.5.2 | WP_077285454.1 | -
OMPDC: Orotidine-5'-phosphate decarboxylase | H+ + Orotidine 5'-phosphate → CO2 + UMP | cytosol | 4.1.1.23 | WP_077286749.1 | -
PRASCSi: Phosphoribosylaminoimidazolesuccinocarboxamide synthase | 5-amino-1-(5-phospho-D-ribosyl)imidazole-4-carboxylate + L-Aspartate + ATP → (S)-2-[5-Amino-1-(5-phospho-D-ribosyl)imidazole-4-carboxamido]succinate + ADP + H+ + Phosphate | cytosol | 6.3.2.6 | WP_077284680.1 | -